# Riboflavin metabolism - Apis laboriosa (Himalayan honeybee)
KEGG pathway alab00740
Organism: Apis laboriosa (Himalayan honeybee) (Eukaryotes > Animals > Insects > Hymenoptera)
Projected from a reference pathway through KEGG orthologs, so not all of it need apply to this organism.
Class: Metabolism > Metabolism of cofactors and vitamins

## Reactions
  Riboflavin => FMN. ATP + Riboflavin <=> ADP + FMN (R00549, EC 2.7.1.26). Catalysed by riboflavin kinase: Rfk (122714081).
  FMN => FAD. ATP + FMN <=> Diphosphate + FAD (R00161, EC 2.7.7.2). Catalysed by FAD synthetase: 122717763, 122718049.
  FMN => Riboflavin. FMN + H2O <=> Riboflavin + Orthophosphate (R00548, EC 3.1.3.2). Catalysed by low molecular weight phosphotyrosine protein phosphatase: 122720483; lysosomal acid phosphatase: Acph-1 (122715210), 122711165, 122721059, 122714981.
  Riboflavin => Reduced riboflavin. Reduced riboflavin + NADP+ <=> Riboflavin + NADPH + H+ (R05707, EC 1.5.1.30). Catalysed by biliverdin reductase / flavin reductase: 122714807.
  FAD => FADH2. FAD + NADPH + H+ <=> FADH2 + NADP+ (R09520, EC 1.5.1.30). Catalysed by biliverdin reductase / flavin reductase: 122714807.
